Pathway: beta-Lactam resistance - Ancylobacter pratisalsi
KEGG pathway apra01501
Organism: Ancylobacter pratisalsi (Prokaryotes > Bacteria > Alphaproteobacteria > Ancylobacter)
Projected from a reference pathway through KEGG orthologs, so not all of it need apply to this organism.
Class: Human Diseases > Drug resistance: antimicrobial

Interactions and regulation (reference wiring, genes placed by orthology):
  blaOXA/beta-lactamase [oxa] inhibits beta-Lactam antibiotics.
  beta-Lactam antibiotics inhibits G3A50_01250 [mrcA]/G3A50_12525 [mrcA]/G3A50_16225 [mrcA], G3A50_06860 [ftsI] and the complex of G3A50_10520 [acrB] group (G3A50_10520 [acrB], G3A50_11940 [acrB], G3A50_13755 [acrB], G3A50_15505 [acrB], G3A50_20235 [acrB], G3A50_21865 [acrB]) + G3A50_10515 [acrA] group (G3A50_10515 [acrA], G3A50_13760 [acrA], G3A50_15500 [acrA], G3A50_20240 [acrA], G3A50_21860 [acrA]) + G3A50_18955 [tolC]/G3A50_19330 [tolC].
  beta-Lactam antibiotics indirectly activates G3A50_11960 [ampG].
  G3A50_11960 [ampG] indirectly activates nagZ.

Genes:
  G3A50_11960: AmpG family muropeptide MFS transporter [K08218]
  nagZ (G3A50_19400): beta-N-acetylhexosaminidase [K01207; EC 3.2.1.52]
  G3A50_10515: efflux RND transporter periplasmic adaptor subunit [K03585]
  G3A50_13760: efflux RND transporter periplasmic adaptor subunit [K03585]
  G3A50_15500: efflux RND transporter periplasmic adaptor subunit [K03585]
  G3A50_20240: efflux RND transporter periplasmic adaptor subunit [K03585]
  G3A50_21860: efflux RND transporter periplasmic adaptor subunit [K03585]
  G3A50_10520: efflux RND transporter permease subunit [K18138]
  G3A50_11940: multidrug efflux RND transporter permease subunit [K18138]
  G3A50_13755: efflux RND transporter permease subunit [K18138]
  G3A50_15505: efflux RND transporter permease subunit [K18138]
  G3A50_20235: efflux RND transporter permease subunit [K18138]
  G3A50_21865: efflux RND transporter permease subunit [K18138]
  G3A50_18955: TolC family protein [K12340]
  G3A50_19330: TolC family outer membrane protein [K12340]
  G3A50_01250: penicillin-binding protein 1A [K05366; EC 2.4.99.28, 3.4.16.4]
  G3A50_12525: penicillin-binding protein 1A [K05366; EC 2.4.99.28, 3.4.16.4]
  G3A50_16225: PBP1A family penicillin-binding protein [K05366; EC 2.4.99.28, 3.4.16.4]
  G3A50_06860: penicillin-binding protein 2 [K03587; EC 3.4.16.4]
  blaOXA (G3A50_01835): class [K17838; EC 3.5.2.6]
  beta-lactamase: beta-lactamase class D [K17838; EC 3.5.2.6]
  [EC:3.5.2.6]
